Organism: Xenopus tropicalis

Ligands in cell-cell communication lists:
1. fgf1: listed by ConnectomeDB2025; inferred from the human pair; PMID 29812912
2. fgf2: listed by ConnectomeDB2025; inferred from the human pair; PMID 23124902
3. hspg2: listed by ConnectomeDB2025; inferred from the human pair; PMID 29462330

Receptor: cspg4